A KEGG organism pathway
Organism: Desulfobaculum bizertense (Prokaryotes > Bacteria > Thermodesulfobacteriota > Desulfobaculum)
Derived from the reference map by orthology, which does not show that the pathway is active here.

Reactions:
Succinate + Quinone => Fumarate + Hydroquinone. Quinone + Succinate <=> Hydroquinone + Fumarate (R02164, EC 1.3.5.1). Catalysed by succinate dehydrogenase flavoprotein subunit: LWC08_12080, LWC08_10375; succinate dehydrogenase iron-sulfur subunit: LWC08_12085, LWC08_10380; succinate dehydrogenase subunit C: LWC08_12075, LWC08_10370.
Ubiquinone + NADH + H+ => Ubiquinol + NAD+. Ubiquinone + NADH + H+ + 4 H+ <=> Ubiquinol + NAD+ + 4 H+ (R11945, EC 7.1.1.2). Catalysed by NADH-quinone oxidoreductase subunit A: LWC08_08715; NADH-quinone oxidoreductase subunit B: nuoB (LWC08_08710); NADH-quinone oxidoreductase subunit C: LWC08_08705; NADH-quinone oxidoreductase subunit D: LWC08_08700; NADH-quinone oxidoreductase subunit H: nuoH (LWC08_08695); NADH-quinone oxidoreductase subunit I: LWC08_08690; NADH-quinone oxidoreductase subunit J: LWC08_08685; NADH-quinone oxidoreductase subunit K: LWC08_08680; NADH-quinone oxidoreductase subunit M: LWC08_08660; NADH-quinone oxidoreductase subunit N: LWC08_08655.

Other genes on the map:
LWC08_13795: UbiA family prenyltransferase [K02257; EC 2.5.1.141]
LWC08_13785: cytochrome C oxidase subunit IV family protein [K02277; EC 7.1.1.9]
LWC08_13780: cytochrome c oxidase subunit 3 family protein [K02276; EC 7.1.1.9]
ctaD (LWC08_13775): cytochrome c oxidase subunit I [K02274; EC 7.1.1.9]
coxB (LWC08_13790): cytochrome c oxidase subunit II [K02275; EC 7.1.1.9]
LWC08_11080: cytochrome ubiquinol oxidase subunit I [K00425; EC 7.1.1.7]
cydB (LWC08_11085): cytochrome d ubiquinol oxidase subunit II [K00426; EC 7.1.1.7]
LWC08_13765: c-type cytochrome [K08738]
atpA (LWC08_10970): F0F1 ATP synthase subunit alpha [K02111; EC 7.1.2.2, 7.2.2.1]
atpD (LWC08_10960): F0F1 ATP synthase subunit beta [K02112; EC 7.1.2.2, 7.2.2.1]
atpD (LWC08_11955): F0F1 ATP synthase subunit beta [K02112; EC 7.1.2.2, 7.2.2.1]
LWC08_10965: F0F1 ATP synthase subunit gamma [K02115]
LWC08_11995: F0F1 ATP synthase subunit gamma [K02115]
LWC08_10975: F0F1 ATP synthase subunit delta [K02113]
LWC08_10955: F0F1 ATP synthase subunit epsilon [K02114]
LWC08_11960: F0F1 ATP synthase subunit epsilon [K02114]
atpB (LWC08_11145): F0F1 ATP synthase subunit A [K02108]
LWC08_11975: F0F1 ATP synthase subunit A [K02108]
atpF (LWC08_10980): F0F1 ATP synthase subunit B [K02109]
LWC08_10985: ATP synthase F0 subunit B [K02109]
LWC08_11985: hypothetical protein [K02109]
atpE (LWC08_11150): ATP synthase F0 subunit C [K02110]
LWC08_11980: F0F1 ATP synthase subunit C [K02110]
LWC08_04115: manganese-dependent inorganic pyrophosphatase [K15986; EC 3.6.1.1]

This pathway is Oxidative phosphorylation - Desulfobaculum bizertense.
KEGG pathway pbiz00190
Class: Metabolism > Energy metabolism

Modules complete in this genome:
Cytochrome c oxidase, prokaryotes (M00155)
F-type ATPase, prokaryotes and chloroplasts (M00157)
